Glycine biosynthesis in Herbidospora solisilvae

Class: Amino-acid biosynthesis. Proteins placed by automatic annotation (unreviewed entries).

Sub-pathway: glycine from L-serine
Step 1 of 1: glycine hydroxymethyltransferase (EC 2.1.2.1). Genes: glyA (GT755_08380, A0A7C9JBE0)
  (6R)-5,10-methylene-5,6,7,8-tetrahydrofolate + glycine + H2O = (6S)-5,6,7,8-tetrahydrofolate + L-serine [RHEA:15481]
